# Chromatin organisation > post-translational histone modification > histone acetylation > NuA4 histone acetyltransferase complex > TINTIN module > component EAF7

Organism: Populus trichocarpa
Source: MapMan bin assignment (PLAZA 5.0)

Genes assigned to this bin (2):
- LOC18101464 (uncharacterized LOC18101464)
- LOC18102632 (uncharacterized LOC18102632)

Identifier: 12.3.1.1.3.1
Parent bin: Chromatin organisation > post-translational histone modification > histone acetylation > NuA4 histone acetyltransferase complex > TINTIN module
